Reactions with no subsystem in Methylophaga frappieri JAM7
Subsystem of EMBL GEMs Methylophaga frappieri JAM7, a genome-scale metabolic model of Methylophaga frappieri JAM7. It holds 5 reactions and 4 genes.

1. Arsenate reductase (thioredoxin), EC 1.20.4.4
   Arsenate + Reduced thioredoxin -> Arsenite + H2O + Oxidized thioredoxin  (cytosol)
   Genes: WP_041366677.1

2. CYSS2, EC 2.5.1.47
   O-Acetyl-L-serine + Thiosulfate -> Acetate + S-Sulfo-L-cysteine  (cytosol)
   Genes: WP_014703038.1

3. SCYSSL
   2 Reduced glutathione + S-Sulfo-L-cysteine <-> L-Cysteine + Oxidized glutathione + H+ + Sulfite  (cytosol)

4. Biomass reaction
   0.000215957 10-Formyltetrahydrofolate + 0.497466 L-Alanine + 0.000215957 S-Adenosyl-L-methionine + 0.286451 L-Arginine + 0.233442 L-Asparagine + 0.233442 L-Aspartate + 52.4155 ATP + 0.00504062 Calcium + 0.00504062 Chloride + 0.000557809 CoA + 9.68419e-05 Co2+ + 0.129292 CTP + 0.000686609 Cu2+ + 0.0886878 L-Cysteine + 0.0253397 DATP + 0.0261638 DCTP + 0.0261638 DGTP + 0.0253397 DTTP + 0.000215957 FAD + 0.00650293 Fe2+ + 0.00756142 Fe3+ + 0.254849 L-Glutamine + 0.254849 L-Glutamate + 0.59329 Glycine + 0.208303 GTP + 47.0666 H2O + 0.0917461 L-Histidine + 0.281354 L-Isoleucine + 0.189029 Potassium + 0.436303 L-Leucine + 0.332324 L-Lysine + 0.148832 L-Methionine + 0.00840103 Magnesium + 0.000215957 5,10-Methylenetetrahydrofolate + 0.000669178 Mn2+ + 9.68419e-05 Menaquinol 8 + 0.00177318 NAD+ + 0.000432883 NADP+ + 0.179414 L-Phenylalanine + 0.214074 L-Proline + 0.000215957 Pyridoxal 5'-phosphate + 0.000215957 Riboflavin + 0.208977 L-Serine + 0.004201 Sulfate + 0.000215957 5,6,7,8-Tetrahydrofolate + 0.000215957 Thiamine diphosphate + 0.245675 L-Threonine + 0.0550478 L-Tryptophan + 0.133541 L-Tyrosine + 0.0968419 Undecaprenyl-diphospho-N-acetylmuramoyl-(N-acetylglucosamine)-L-ala-D-glu-meso-2,6-diaminopimeloyl-D-ala-D-ala + 0.139553 UTP + 0.409798 L-Valine + 0.000330231 Zinc -> 52.2462 ADP + 52.2462 H+ + 52.242 Phosphate + 0.749462 Diphosphate  (cytosol)

5. Flavodoxin reductase (NADPH), EC 1.19.1.1, 1.19.1.
   H+ + NADPH + Flavodoxin (oxidized) - obsolete -> NADP+ + Flavodoxin (reduced) - obsolete  (cytosol)
   Genes: WP_014703260.1 and WP_014704230.1

Genes: WP_041366677.1, WP_014703038.1, WP_014703260.1, WP_014704230.1